Tricarboxylic acid cycle in Streptomyces lavendulae subsp. lavendulae

Class: Carbohydrate metabolism. Proteins placed by automatic annotation (unreviewed entries).

Sub-pathway: isocitrate from oxaloacetate
Step 1 of 2: citrate synthase (unknown stereospecificity) (EC 2.3.3.16); citrate (Si)-synthase (EC 2.3.3.1). Genes: citA1 (SLAV_10725, A0A2K8PE48), gltA2 (SLAV_24055, A0A2K8PIQ2)
  oxaloacetate + acetyl-CoA + H2O = citrate + CoA + H(+) [RHEA:16845]
Step 2 of 2: aconitate hydratase (EC 4.2.1.3). Genes: acnA (SLAV_10035, A0A2K8PE43)
  citrate = D-threo-isocitrate [RHEA:10336]

Sub-pathway: succinyl-CoA from 2-oxoglutarate (dehydrogenase route)
Step 1 of 1: dihydrolipoyllysine-residue succinyltransferase (EC 2.3.1.61); oxoglutarate dehydrogenase (succinyl-transferring) (EC 1.2.4.2); 2-oxoglutarate decarboxylase (EC 4.1.1.71); 2-hydroxy-3-oxoadipate synthase (EC 2.2.1.5). Genes: kgd (SLAV_13205, A0A2K8PCQ9)
  N(6)-[(R)-dihydrolipoyl]-L-lysyl-[protein] + succinyl-CoA = N(6)-[(R)-S(8)-succinyldihydrolipoyl]-L-lysyl-[protein] + CoA [RHEA:15213]
  N(6)-[(R)-lipoyl]-L-lysyl-[protein] + 2-oxoglutarate + H(+) = N(6)-[(R)-S(8)-succinyldihydrolipoyl]-L-lysyl-[protein] + CO2 [RHEA:12188]
  2-oxoglutarate + H(+) = succinate semialdehyde + CO2 [RHEA:10524]
  glyoxylate + 2-oxoglutarate + H(+) = 2-hydroxy-3-oxoadipate + CO2 [RHEA:14341]

Sub-pathway: succinate from succinyl-CoA (ligase route)
Step 1 of 1: succinate--CoA ligase (ADP-forming) (EC 6.2.1.5); succinate--CoA ligase (GDP-forming) (EC 6.2.1.4). Genes: sucC (SLAV_15400, A0A2K8PDW2), sucD (SLAV_15395, A0A2K8PGP9)
  succinate + ATP + CoA = succinyl-CoA + ADP + phosphate [RHEA:17661]
  GTP + succinate + CoA = succinyl-CoA + GDP + phosphate [RHEA:22120]

Sub-pathway: fumarate from succinate (eukaryal route)
Step 1 of 1: succinate dehydrogenase (EC 1.3.5.1). Genes: sdhA2 (SLAV_15200, A0A2K8PDS3)
  a quinone + succinate = fumarate + a quinol [RHEA:40523]

Sub-pathway: (S)-malate from fumarate
Step 1 of 1: fumarate hydratase (EC 4.2.1.2). Genes: fumC (SLAV_14340, A0A2K8PDA8)
  (S)-malate = fumarate + H2O [RHEA:12460]

Not placed at a step:
Other members. Genes: citZ (SLAV_10730, A0A2K8PB99), citA2 (SLAV_17155, A0A2K8PEX2)
